# DNA damage response > base excision repair (BER) > oxoguanine DNA glycosylase (OGG1)

Organism: Ananas comosus
Source: MapMan bin assignment (PLAZA 5.0)

Genes assigned to this bin (1):
- LOC109726716 (N-glycosylase/DNA lyase OGG1)

Identifier: 14.5.2
Parent bin: DNA damage response > base excision repair (BER)
